One subsystem of EMBL GEMs Nocardia donostiensis W9944, a genome-scale metabolic model of Nocardia donostiensis W9944: 6 reactions and 8 genes.
The model file names no subsystems; reactions are grouped by the subsystem or pathway that their identifiers have in BiGG, VMH, KEGG or MetaCyc, so a group may be only a fragment of its pathway.

1. Fatty acid  CoA ligase  hexadecanoate, EC 6.2.1.3
   ATP + Coenzyme A + Hexadecanoate (n-C16:0) => AMP + Palmitoyl-CoA (n-C16:0CoA) + Diphosphate  (cytosol)
   Genes: WP_077114779.1 or WP_077115321.1 or WP_077116460.1 or WP_077120184.1 or WP_081514321.1 or WP_081514560.1 or WP_081514829.1

2. Fatty acid  CoA ligase  hexadecenoate
   ATP + Coenzyme A + Hexadecenoate (n-C16:1) => AMP + Hexadecenoyl-CoA (n-C16:1CoA) + Diphosphate  (cytosol)
   Genes: WP_077115321.1 or WP_077120184.1 or WP_081514321.1 or WP_081514560.1 or WP_081514829.1

3. Fatty acid  CoA ligase  octadecanoate, EC 6.2.1.3
   ATP + Coenzyme A + Octadecanoate (n-C18:0) => AMP + Diphosphate + Stearoyl-CoA (n-C18:0CoA)  (cytosol)
   Genes: WP_081514560.1

4. Fatty acid  CoA ligase  octadecenoate
   ATP + Coenzyme A + Octadecenoate (n-C18:1) => AMP + Octadecenoyl-CoA (n-C18:1CoA) + Diphosphate  (cytosol)
   Genes: WP_077115321.1 or WP_077120040.1 or WP_077120184.1 or WP_081514321.1 or WP_081514560.1 or WP_081514829.1

5. Fatty-acid--CoA ligase
   ATP + Coenzyme A + Arachidic acid => AMP + Diphosphate + Arachidyl coenzyme A  (cytosol)
   Genes: WP_081514560.1

6. Fatty-acid--CoA ligase (octanoate), EC 6.2.1.3
   ATP + Coenzyme A + Octanoate (n-C8:0) => AMP + Octanoyl-CoA (n-C8:0CoA) + Diphosphate  (cytosol)
   Genes: WP_081514560.1

Genes: WP_077114779.1, WP_077115321.1, WP_077116460.1, WP_077120184.1, WP_081514321.1, WP_081514560.1, WP_081514829.1, WP_077120040.1

Subsystem: Fatty acid activation